Oxidative phosphorylation - Rossellomorea sedimentorum
KEGG pathway rsj00190
Organism: Rossellomorea sedimentorum (Prokaryotes > Bacteria > Bacilli > Rossellomorea)
The steps and any description are KEGG's general ones. This genome's genes are matched to them by orthology.
Only part of this genome's gene assignments is listed here.
Class: Metabolism > Energy metabolism

Reactions
* Succinate + Quinone => Fumarate + Hydroquinone. Quinone + Succinate <=> Hydroquinone + Fumarate (R02164, EC 1.3.5.1). Catalysed by succinate dehydrogenase flavoprotein subunit: sdhA (V1502_15660); succinate dehydrogenase iron-sulfur subunit: sdhB (V1502_15655).

Other genes on the map
* V1502_16655: cytochrome ubiquinol oxidase subunit I [K00425; EC 7.1.1.7]
* atpB (V1502_19475): F-type H+-transporting ATPase subunit a [K02108]
* atpE (V1502_19470): F-type H+-transporting ATPase subunit c [K02110]
* atpA (V1502_19455): F-type H+/Na+-transporting ATPase subunit alpha [K02111; EC 7.1.2.2, 7.2.2.1]
* cyoE (V1502_06610): heme o synthase [K02257; EC 2.5.1.141]
* ctaD (V1502_06620): cytochrome c oxidase subunit I [K02274; EC 7.1.1.9]
* ctaF (V1502_06630): cytochrome c oxidase subunit IV [K02277; EC 7.1.1.9]
* qoxC (V1502_05450): cytochrome aa3-600 menaquinol oxidase subunit III [K02828; EC 7.1.1.5]
* qoxD (V1502_05445): cytochrome aa3-600 menaquinol oxidase subunit IV [K02829; EC 7.1.1.5]
* qcrB (V1502_13525): quinol---cytochrome c reductase cytochrome b subunit, bacillus type [K03887; EC 7.1.1.8]
* ppaX (V1502_17960): pyrophosphatase PpaX [K06019; EC 3.6.1.1]

Modules complete in this genome
* Cytochrome bc1 complex respiratory unit (M00151)
* Cytochrome c oxidase, prokaryotes (M00155)
* Cytochrome aa3-600 menaquinol oxidase (M00416)
* F-type ATPase, prokaryotes and chloroplasts (M00157)
